A KEGG organism pathway
Organism: Kluyvera cryocrescens (Prokaryotes > Bacteria > Enterobacteria > Kluyvera)
Derived from the reference map by orthology, which does not show that the pathway is active here.

Interactions and regulation (reference wiring, genes placed by orthology)
  RIN60_15140 [ompF] activates beta-Lactam antibiotics.
  beta-Lactam antibiotics inhibits mrcA, mrdA, RIN60_10290 [ftsI]/RIN60_19010 [ftsI] and the complex of acrB group (acrB, RIN60_00290 [acrB], RIN60_11280 [acrB], RIN60_16920 [acrB]) + acrA group (acrA, RIN60_00295 [acrA], RIN60_11285 [acrA], RIN60_16925 [acrA]) + tolC group (tolC, mdtQ, RIN60_00285 [oprM], RIN60_10505 [oprM]).
  beta-Lactam antibiotics indirectly activates ampG and oppA group (oppA, oppB, oppC, oppF, RIN60_12685 [oppA], RIN60_14990 [oppA], RIN60_10075 [oppD]).
  oppA group indirectly activates nagZ.
  ampG indirectly activates nagZ.
  RIN60_07480 [ompC] activates beta-Lactam antibiotics.
  RIN60_06905 [blaCTX-M] inhibits beta-Lactam antibiotics.

Genes
  RIN60_15140: porin [K09476]
  RIN60_07480: porin OmpC [K09475]
  ampG (RIN60_17510): muropeptide MFS transporter AmpG [K08218]
  nagZ (RIN60_12545): beta-N-acetylhexosaminidase [K01207; EC 3.2.1.52]
  oppA (RIN60_10060): oligopeptide ABC transporter substrate-binding protein OppA [K15580]
  RIN60_12685: ABC transporter substrate-binding protein [K15580]
  RIN60_14990: ABC transporter substrate-binding protein [K15580]
  oppB (RIN60_10065): oligopeptide ABC transporter permease OppB [K15581]
  oppC (RIN60_10070): oligopeptide ABC transporter permease OppC [K15582]
  RIN60_10075: ABC transporter ATP-binding protein [K15583]
  oppF (RIN60_10080): murein tripeptide/oligopeptide ABC transporter ATP binding protein OppF [K10823]
  RIN60_00295: efflux RND transporter periplasmic adaptor subunit [K03585]
  RIN60_11285: efflux RND transporter periplasmic adaptor subunit [K03585]
  RIN60_16925: efflux RND transporter periplasmic adaptor subunit [K03585]
  acrA (RIN60_17285): multidrug efflux RND transporter periplasmic adaptor subunit AcrA [K03585]
  RIN60_00290: efflux RND transporter permease subunit [K18138]
  RIN60_11280: efflux RND transporter permease subunit [K18138]
  RIN60_16920: efflux RND transporter permease subunit [K18138]
  acrB (RIN60_17290): multidrug efflux RND transporter permease subunit AcrB [K18138]
  RIN60_00285: TolC family protein [K18139]
  mdtQ (RIN60_07825): multidrug resistance outer membrane protein MdtQ [K18139]
  RIN60_10505: efflux transporter outer membrane subunit [K18139]
  tolC (RIN60_03330): outer membrane channel protein TolC [K12340]
  mrcA (RIN60_01805): peptidoglycan glycosyltransferase/peptidoglycan DD-transpeptidase MrcA [K05366; EC 2.4.99.28, 3.4.16.4]
  mrdA (RIN60_09050): penicillin-binding protein 2 [K05515; EC 3.4.16.4]
  mrdA (RIN60_16675): peptidoglycan DD-transpeptidase MrdA [K05515; EC 3.4.16.4]
  RIN60_10290: penicillin-binding transpeptidase domain-containing protein [K03587; EC 3.4.16.4]
  RIN60_19010: peptidoglycan glycosyltransferase FtsI [K03587; EC 3.4.16.4]
  RIN60_06905: extended-spectrum class A beta-lactamase KLUC-1 [K18767; EC 3.5.2.6]

Name of this pathway: beta-Lactam resistance - Kluyvera cryocrescens
KEGG pathway kcy01501
Class: Human Diseases > Drug resistance: antimicrobial
